# Pentose and glucuronate interconversions - Lacticaseibacillus rhamnosus GG
KEGG pathway lrg00040
Organism: Lacticaseibacillus rhamnosus GG (Prokaryotes > Bacteria > Bacilli > Lacticaseibacillus)
Derived from the reference map by orthology, which does not show that the pathway is active here.
Class: Metabolism > Carbohydrate metabolism

## Glucuronate degradation, glucuronate => pyruvate + glyceraldehyde-3P (module M00061, complete in this genome)
Step 1: D-Glucuronate <=> D-Fructuronate (R01482, EC 5.3.1.12). Catalysed by glucuronate isomerase: LRHM_0054.
Step 2: D-Fructuronate <=> D-Mannonate. D-Mannonate + NAD+ <=> D-Fructuronate + NADH + H+ (R02454, EC 1.1.1.57). Catalysed by fructuronate reductase: LRHM_0057.
Step 3: D-Mannonate <=> 2-Dehydro-3-deoxy-D-gluconate. D-Mannonate <=> 2-Dehydro-3-deoxy-D-gluconate + H2O (R05606, EC 4.2.1.8). Catalysed by mannonate dehydratase: LRHM_0056.
Step 4: 2-Dehydro-3-deoxy-D-gluconate <=> 2-Dehydro-3-deoxy-6-phospho-D-gluconate. ATP + 2-Dehydro-3-deoxy-D-gluconate <=> ADP + 2-Dehydro-3-deoxy-6-phospho-D-gluconate (R01541, EC 2.7.1.45). Catalysed by 2-dehydro-3-deoxygluconokinase: LRHM_0053, LRHM_0060.
Step 5: 2-Dehydro-3-deoxy-6-phospho-D-gluconate <=> Pyruvate + D-Glyceraldehyde 3-phosphate. 2-Dehydro-3-deoxy-6-phospho-D-gluconate <=> D-Glyceraldehyde 3-phosphate + Pyruvate (R05605, EC 4.1.2.14). Catalysed by 2-dehydro-3-deoxyphosphogluconate aldolase / (4S)-4-hydroxy-2-oxoglutarate aldolase: LRHM_0052, LRHM_2562.

## Further reactions
* beta-D-Glucuronoside => D-Glucuronate. H2O + beta-D-Glucuronoside <=> D-Glucuronate + Alcohol (R01478, EC 3.2.1.31). Catalysed by beta-glucuronidase: LRHM_0050.
* D-Xylulose <=> D-Xylulose 5-phosphate. ATP + D-Xylulose <=> ADP + D-Xylulose 5-phosphate (R01639, EC 2.7.1.17). Catalysed by xylulokinase: LRHM_0192, LRHM_2636.
* D-Glucose 1-phosphate => UDP-glucose. UTP + D-Glucose 1-phosphate <=> Diphosphate + UDP-glucose (R00289, EC 2.7.7.9). Catalysed by UTP--glucose-1-phosphate uridylyltransferase: LRHM_1014.
* D-Galacturonate <=> D-Tagaturonate (R01983, EC 5.3.1.12). Catalysed by glucuronate isomerase: LRHM_0054.
* 3-Dehydro-L-gulonate 6-phosphate => L-Xylulose 5-phosphate. 3-Dehydro-L-gulonate 6-phosphate + H+ <=> L-Xylulose 5-phosphate + CO2 (R07125, EC 4.1.1.85). Catalysed by 3-dehydro-L-gulonate-6-phosphate decarboxylase: LRHM_2620.
* L-Xylulose <=> L-Xylulose 1-phosphate. ATP + L-Xylulose <=> ADP + L-Xylulose 1-phosphate (R01902, EC 2.7.1.5). Catalysed by rhamnulokinase: LRHM_2578, LRHM_2583.
* L-Xylulose 1-phosphate <=> Glycerone phosphate + Glycolaldehyde (R01785, EC 4.1.2.19). Catalysed by rhamnulose-1-phosphate aldolase: LRHM_1907, LRHM_2580.
* D-Ribulose 5-phosphate <=> D-Xylulose 5-phosphate (R01529, EC 5.1.3.1). Catalysed by ribulose-phosphate 3-epimerase: LRHM_1601.
* D-Arabinose <=> D-Ribulose (R01577, EC 5.3.1.3). Catalysed by L-fucose/D-arabinose isomerase: LRHM_2579.
* D-Ribulose 1-phosphate <=> Glycerone phosphate + Glycolaldehyde (R12696, EC 4.1.2.17). Catalysed by L-fuculose-phosphate aldolase: LRHM_2575.
* L-Ribulose 5-phosphate <=> L-Xylulose 5-phosphate (R03244, EC 5.1.3.22). Catalysed by L-ribulose-5-phosphate 3-epimerase: LRHM_2618.
* L-Ribulose 5-phosphate <=> D-Xylulose 5-phosphate (R05850, EC 5.1.3.4). Catalysed by L-ribulose-5-phosphate 4-epimerase: LRHM_2616.

## Modules complete in this genome
* Glucuronate degradation, glucuronate => pyruvate + glyceraldehyde-3P (M00061)
